A KEGG organism pathway
Organism: Brevibacterium linens BS258 (Prokaryotes > Bacteria > Actinomycetota > Brevibacterium)
Derived from the reference map by orthology, which does not show that the pathway is active here.

Reaction sequence 1 (genes listed for only part of it)
1) Nitrate <=> Nitrite. Nitrite + Acceptor + H2O <=> Nitrate + Reduced acceptor (R00798, EC 1.7.99.-). Catalysed by nitrate reductase / nitrite oxidoreductase, alpha subunit: A2T55_15910; nitrate reductase / nitrite oxidoreductase, beta subunit: narY (A2T55_15915); nitrate reductase gamma subunit: A2T55_15925.
2) Nitrite => Nitric oxide. Nitric oxide + H2O + Ferricytochrome c <=> Nitrite + Ferrocytochrome c + H+ (R00783, EC 1.7.2.1). Catalysed by nitrite reductase (NO-forming): A2T55_12955. Alternatively: Nitric oxide + H2O + Oxidized azurin <=> Nitrite + Reduced azurin + H+ (R00785, EC 1.7.2.1). Catalysed by nitrite reductase (NO-forming): A2T55_12955.
3) Nitric oxide => Nitrous oxide. Reaction R00294. No gene is listed for this step.
4) Nitrous oxide => Nitrogen. Reaction R02804. No gene is listed for this step.

Further reactions
- Nitrate => Nitrite. Nitrate + Hydroquinone <=> Nitrite + Quinone + H2O (R09497, EC 1.7.5.1). Catalysed by nitrate reductase / nitrite oxidoreductase, alpha subunit: A2T55_15910; nitrate reductase / nitrite oxidoreductase, beta subunit: narY; nitrate reductase gamma subunit: A2T55_15925.
- Ammonia => L-Glutamine. ATP + L-Glutamate + Ammonia <=> ADP + Orthophosphate + L-Glutamine (R00253, EC 6.3.1.2). Catalysed by glutamine synthetase: A2T55_03800, A2T55_08950, A2T55_08965.
- L-Glutamate <=> Ammonia. L-Glutamate + NAD+ + H2O <=> 2-Oxoglutarate + Ammonia + NADH + H+ (R00243, EC 1.4.1.2, 1.4.1.3). Catalysed by glutamate dehydrogenase (NAD(P)+): A2T55_11645; glutamate dehydrogenase: A2T55_07230.
- L-Glutamate <=> Ammonia. L-Glutamate + NADP+ + H2O <=> 2-Oxoglutarate + Ammonia + NADPH + H+ (R00248, EC 1.4.1.13, 1.4.1.3, 1.4.1.4). Catalysed by glutamate dehydrogenase (NAD(P)+): A2T55_11645; glutamate dehydrogenase (NADP+): A2T55_06200; glutamate synthase (NADPH) large chain: A2T55_09780; glutamate synthase (NADPH) small chain: gltD (A2T55_09775).
- L-Glutamine => L-Glutamate. 2 L-Glutamate + NADP+ <=> L-Glutamine + 2-Oxoglutarate + NADPH + H+ (R00114, EC 1.4.1.13). Catalysed by glutamate synthase (NADPH) large chain: A2T55_09780; glutamate synthase (NADPH) small chain: gltD.
- CO2 => HCO3-. HCO3- + H+ <=> CO2 + H2O (R10092, EC 4.2.1.1). Catalysed by carbonic anhydrase: A2T55_07325.
- 2-Nitropropane => Nitrite. Ethylnitronate + Oxygen + Reduced FMN <=> Acetaldehyde + Nitrite + FMN + H2O (R00025, EC 1.13.12.16). Catalysed by nitronate monooxygenase: A2T55_06150, A2T55_16165.
- Nitrile => Ammonia. Nitrile + 2 H2O <=> Carboxylate + Ammonia (R00540, EC 3.5.5.1). Catalysed by nitrilase: A2T55_01845.

The pathway described above: Nitrogen metabolism - Brevibacterium linens BS258
KEGG pathway bly00910
Class: Metabolism > Energy metabolism
